Organism: Eucalyptus grandis
Source: MapMan bin assignment (PLAZA 5.0)

Genes assigned to this bin (22):
LOC104418929, LOC104419277, LOC104432526, LOC104418441, LOC104434228, LOC104415657, LOC104448412, LOC104448852, LOC104449559, LOC104421284, LOC104418760, LOC104432646, Eucgr.J00463, LOC104436322, LOC104426628, Eucgr.B02139, LOC104437060, LOC104444336, LOC104430619, LOC104454526, LOC104426049, LOC104421081

MapMan bin: Protein modification > protein folding > protein folding catalyst (Cyclophilin)
Identifier: 18.13.1
Parent bin: Protein modification > protein folding
